Organism: Oryza nivara
Source: PlantRegMap (part 4 of 4)
Method: promoter scan with the factor's binding motif, no further support

Genes with the motif in their promoter, continued:
ONIVA04G19610, ONIVA08G03970, ONIVA06G29870, ONIVA11G17440, ONIVA12G17230, ONIVA10G05490, ONIVA08G15080, ONIVA02G20120, ONIVA01G49820, ONIVA05G17210, ONIVA02G15570, ONIVA03G05410, ONIVA10G01070, ONIVA01G17240, ONIVA02G05920, ONIVA02G06890, ONIVA09G08360, ONIVA05G24500, ONIVA03G42280, ONIVA11G12580, ONIVA01G22290, ONIVA03G09560, ONIVA06G19780, ONIVA12G18440, ONIVA01G38910,
ONIVA07G12980, ONIVA10G22110, ONIVA04G13350, ONIVA07G04860, ONIVA06G11190, ONIVA03G07890, ONIVA02G00620, ONIVA08G13980, ONIVA04G16650, ONIVA01G47350, ONIVA03G06950, ONIVA06G12650, ONIVA04G02490, ONIVA02G24480, ONIVA02G15090, ONIVA09G02990, ONIVA10G17850, ONIVA11G17470, ONIVA05G12390, ONIVA07G23230, ONIVA07G00130, EPlONIG00000001515, ONIVA01G39040, ONIVA05G29600, ONIVA01G12890,
ONIVA03G18480, ONIVA05G11840, ONIVA02G23640, ONIVA08G14460, ONIVA03G42660, ONIVA05G15540, ONIVA01G46340, ONIVA01G48090, EPlONIG00000001831, ONIVA02G33050, ONIVA05G20940, ONIVA03G14080, ONIVA10G05050, ONIVA11G07730, ONIVA12G17220, ONIVA04G06770, ONIVA02G35600, ONIVA10G06430, ONIVA05G27730, ONIVA02G05860, ONIVA03G39430, ONIVA03G38110, ONIVA09G06230, ONIVA08G09040, ONIVA10G06200,
ONIVA01G18770, ONIVA09G05210, ONIVA02G01120, ONIVA04G13880, ONIVA04G22280, ONIVA11G20850, ONIVA01G29040, ONIVA09G05630, ONIVA06G20340, ONIVA11G21540, ONIVA01G09960, ONIVA02G09840, ONIVA03G29660, ONIVA10G11620, ONIVA03G31270, ONIVA09G20850, ONIVA04G19940, ONIVA01G09080, EPlONIG00000000698, ONIVA03G11980, ONIVA08G19030, ONIVA11G15560, ONIVA08G26380, ONIVA01G41280, ONIVA09G13560,
ONIVA01G15930, ONIVA11G22000, ONIVA08G17080, ONIVA06G12440, ONIVA01G24300, ONIVA02G04450, ONIVA02G07140, ONIVA07G11130, ONIVA04G18810, ONIVA01G23950, ONIVA01G10410, ONIVA04G07930, ONIVA07G22270, ONIVA07G01320, ONIVA06G29330, ONIVA01G01600, ONIVA03G28720, ONIVA05G01520, ONIVA01G13110, ONIVA07G10000, ONIVA11G01100, ONIVA07G06480, ONIVA05G23980, ONIVA09G09070, ONIVA12G18200,
ONIVA04G19530, ONIVA02G07060, ONIVA06G26670, ONIVA03G06460, ONIVA12G17040, ONIVA08G09390, ONIVA09G11740, ONIVA02G17490, ONIVA01G22470, ONIVA03G00220, ONIVA04G09020, ONIVA08G05240, ONIVA06G23080, ONIVA10G14090, ONIVA10G10740, ONIVA02G40450, ONIVA12G04230, ONIVA04G28330, ONIVA05G02450, EPlONIG00000000084, ONIVA01G46330, ONIVA09G20450, ONIVA01G51220, ONIVA10G03050, ONIVA09G08660,
ONIVA04G24040, ONIVA07G14770, ONIVA07G05040, ONIVA01G24170, ONIVA11G08380, ONIVA09G08800, ONIVA12G10220, ONIVA08G18930, ONIVA03G27790, ONIVA10G22000, ONIVA03G06080, ONIVA01G09880, ONIVA01G13400, ONIVA02G20360, ONIVA07G02920, ONIVA11G15440, ONIVA02G00230, ONIVA05G25530, ONIVA02G25470, ONIVA01G47460, EPlONIG00000000366, ONIVA04G02380, ONIVA05G26340, ONIVA12G02910, ONIVA06G09900,
ONIVA07G20130, ONIVA05G20470, ONIVA09G00800, ONIVA12G11990, ONIVA12G15250, ONIVA05G21860, ONIVA06G24320, ONIVA04G09590, ONIVA06G26590, ONIVA02G13850, ONIVA01G19190, ONIVA05G21900, ONIVA09G08000, ONIVA01G51970, ONIVA12G05280, ONIVA07G23260, ONIVA01G31440, ONIVA04G10160, ONIVA11G17210, ONIVA08G21900, ONIVA10G14660, EPlONIG00000000907, ONIVA06G13230, ONIVA02G38340, ONIVA06G26360,
ONIVA06G17070, ONIVA01G01400, ONIVA02G05050, ONIVA04G18740, EPlONIG00000000479, ONIVA04G00040, ONIVA01G45420, EPlONIG00000001012, EPlONIG00000000654, ONIVA01G31470, ONIVA03G18340, ONIVA05G06280, ONIVA05G12530, ONIVA06G09210, ONIVA10G01080, ONIVA10G10320, ONIVA04G03230, ONIVA08G04140, ONIVA07G26450, ONIVA04G19030, ONIVA01G24380, ONIVA08G03830, ONIVA05G28780, EPlONIG00000001424, ONIVA11G15650,
EPlONIG00000001045, ONIVA11G16080, ONIVA02G30250, ONIVA09G02320, EPlONIG00000001566, ONIVA01G31750, ONIVA07G26730, ONIVA03G18420, ONIVA06G11130, ONIVA07G02060, ONIVA01G05750, ONIVA04G09410, ONIVA01G23470, ONIVA03G21860, ONIVA09G08230, ONIVA02G11730, ONIVA06G20830, ONIVA02G38500, ONIVA06G08230, ONIVA01G40690, ONIVA11G17860, ONIVA01G19000, ONIVA08G09830, ONIVA02G12500, ONIVA02G09160,
ONIVA02G23490, ONIVA05G04140, EPlONIG00000000733, ONIVA12G10020, ONIVA11G03800, ONIVA04G05940, ONIVA02G22470, ONIVA10G17900, ONIVA03G35000, ONIVA01G33940, ONIVA01G20850, ONIVA01G06470, ONIVA03G01520, ONIVA01G16800, ONIVA05G19900, ONIVA12G05340, ONIVA12G06230, ONIVA02G19010, ONIVA10G18950, ONIVA02G41010, ONIVA03G33760, ONIVA03G13690, ONIVA02G22630, ONIVA05G05700, ONIVA08G11010,
ONIVA06G12840, ONIVA11G10870, ONIVA02G10090, ONIVA01G47390, ONIVA03G03260, ONIVA03G40780, ONIVA03G39390, ONIVA06G25000, ONIVA08G09600, ONIVA04G08950, ONIVA11G17760, ONIVA07G17230, ONIVA01G01660, ONIVA03G21450, ONIVA10G18960, ONIVA11G20140, ONIVA09G08270, ONIVA02G20480, ONIVA11G20770, ONIVA10G04290, ONIVA04G28920, ONIVA10G14300, ONIVA11G00150, ONIVA10G16510, ONIVA11G08250,
ONIVA06G01970, ONIVA01G20570, ONIVA01G06030, ONIVA04G11510, ONIVA12G13670, ONIVA06G13600, ONIVA09G02620, ONIVA05G26460, ONIVA04G27710, ONIVA05G11500, ONIVA06G28870, ONIVA11G11500, ONIVA03G03490, ONIVA04G02590, ONIVA01G05720, ONIVA01G04400, ONIVA08G19730, ONIVA06G01960, ONIVA10G07360, ONIVA07G21550, ONIVA07G14560, ONIVA09G19700, ONIVA08G23720, ONIVA02G26250, ONIVA06G23440,
ONIVA05G18220, ONIVA01G20800, ONIVA02G09120, ONIVA10G06150, ONIVA06G08100, ONIVA09G07160, ONIVA02G05500, EPlONIG00000001910, ONIVA06G24040, ONIVA12G13520, ONIVA04G03960, ONIVA03G06550, ONIVA06G14380, ONIVA02G13020, ONIVA06G21550, ONIVA07G25340, ONIVA11G03330, ONIVA11G12100, ONIVA02G35710, ONIVA04G11120, ONIVA01G47990, EPlONIG00000000340, ONIVA04G14910, ONIVA06G03310, ONIVA01G46670,
ONIVA01G42450, ONIVA02G01690, ONIVA05G21950, ONIVA08G24250, ONIVA05G04340, ONIVA01G50740, ONIVA02G19860, ONIVA03G44060, ONIVA09G02200, ONIVA11G01120, ONIVA12G06310, ONIVA04G26140, ONIVA10G05860, ONIVA12G09240, ONIVA02G29320, ONIVA03G09690, ONIVA09G02780, ONIVA04G18590, ONIVA06G27960, ONIVA03G36930, ONIVA02G08340, EPlONIG00000001068, ONIVA10G02960, ONIVA06G04360, ONIVA06G15510,
ONIVA01G30250, ONIVA02G20070, ONIVA11G09970, ONIVA03G10740, ONIVA12G06370, ONIVA05G14770, ONIVA08G07190, ONIVA08G22760, ONIVA11G07920, ONIVA03G13250, ONIVA09G04040, ONIVA01G30220, ONIVA02G37230, ONIVA10G01570, ONIVA11G03320, ONIVA01G18980, ONIVA09G18650, ONIVA03G09630, ONIVA12G14530, ONIVA06G18770, ONIVA03G37710, ONIVA02G35250, ONIVA07G02960, ONIVA02G11630, ONIVA02G21650,
ONIVA04G13000, ONIVA01G03220, ONIVA04G13670, ONIVA07G26360, ONIVA05G10830, ONIVA04G00990, ONIVA04G11290, ONIVA05G07330, ONIVA04G23680, ONIVA04G27580, ONIVA01G28920, ONIVA09G04050, ONIVA01G51870, ONIVA06G06280, ONIVA09G18820, ONIVA03G23210, ONIVA01G13210, ONIVA05G05190, ONIVA03G10920, ONIVA11G22120, ONIVA01G50660, ONIVA11G04690, ONIVA04G18680, ONIVA08G01670, ONIVA04G07070,
ONIVA01G16100, ONIVA07G08120, ONIVA02G00280, ONIVA08G19070, ONIVA04G13500, ONIVA02G25920, ONIVA01G17660, ONIVA04G12620, ONIVA10G01020, ONIVA06G24430, ONIVA01G48750, ONIVA04G26390, ONIVA01G07790, ONIVA05G13210, ONIVA01G03310, ONIVA06G12050, ONIVA03G38700, ONIVA08G18530, ONIVA02G29590, ONIVA10G15060, ONIVA06G25510, ONIVA01G14020, ONIVA01G07240, EPlONIG00000000597, ONIVA06G05580,
ONIVA03G40760, ONIVA07G17900, ONIVA01G40570, ONIVA12G02400, ONIVA06G24300, ONIVA01G24270, ONIVA02G23330, ONIVA08G22860, ONIVA09G12770, ONIVA11G14250, ONIVA12G12980, ONIVA08G06800, ONIVA03G17010, ONIVA08G19100, ONIVA01G03710, ONIVA06G04570, ONIVA06G02770, ONIVA01G31370, ONIVA07G14100, ONIVA01G28910, ONIVA05G21430, ONIVA02G25880, ONIVA04G11150, ONIVA04G20960, ONIVA02G21620,
ONIVA02G00930, EPlONIG00000000406, ONIVA04G09240, ONIVA08G14310, ONIVA01G02840, ONIVA08G00440, ONIVA03G28700, ONIVA05G09250, ONIVA05G01950, ONIVA11G07610, ONIVA01G13870, ONIVA07G16300, ONIVA05G15020, ONIVA02G16830, ONIVA01G10280, ONIVA10G02520, ONIVA03G03890, ONIVA01G17580, ONIVA12G08310, ONIVA01G30930, ONIVA02G18150, ONIVA11G16020, ONIVA11G14850, ONIVA03G38380, ONIVA06G01310,
ONIVA04G27840, ONIVA03G32070, ONIVA12G08030, EPlONIG00000000316, ONIVA01G31770, ONIVA12G05810, ONIVA03G34510, ONIVA11G08880, ONIVA06G29810, ONIVA11G17770, ONIVA01G01800, ONIVA09G01330, EPlONIG00000001043, ONIVA03G14420, ONIVA12G16880, ONIVA03G39380, ONIVA04G05080, ONIVA05G01550, ONIVA02G27970, ONIVA09G10220, ONIVA06G02210, ONIVA06G22520, ONIVA04G06190, ONIVA06G27550, ONIVA05G04170,
ONIVA08G04380, ONIVA07G22970, ONIVA08G20900, ONIVA07G26160, ONIVA05G27850, ONIVA02G03780, ONIVA02G01090, EPlONIG00000001587, ONIVA09G03280, ONIVA08G04340, ONIVA09G04080, ONIVA02G31590, ONIVA10G13610, ONIVA06G20930, ONIVA02G37840, ONIVA01G37930, ONIVA05G19710, ONIVA05G05750, ONIVA12G02970, ONIVA01G24370, ONIVA01G08170, ONIVA08G24640, ONIVA05G27070, ONIVA08G14180, ONIVA05G14200,
ONIVA09G05740, ONIVA05G01680, ONIVA11G10980, ONIVA08G22230, ONIVA06G05630, ONIVA02G38580, ONIVA11G15280, ONIVA02G37650, ONIVA01G32770, ONIVA06G11610, ONIVA12G03960, ONIVA04G28350, ONIVA11G03270, ONIVA01G19850, ONIVA04G24580, ONIVA02G40710, ONIVA02G09520, ONIVA05G28760, ONIVA02G27460, ONIVA07G07140, ONIVA10G03140, ONIVA10G12130, ONIVA01G26190, ONIVA10G04510, ONIVA01G31290,
ONIVA12G09300, ONIVA07G07760, ONIVA07G05160, ONIVA12G02950, ONIVA02G35510, ONIVA03G17330, ONIVA03G40180, ONIVA03G29350, ONIVA11G07870, ONIVA07G04000, EPlONIG00000001911, ONIVA04G22010, ONIVA02G22540, ONIVA02G22480, ONIVA08G14810, ONIVA11G20880, ONIVA10G08620, ONIVA10G12940, ONIVA01G16000, ONIVA04G25900, ONIVA11G07890, ONIVA03G38890, ONIVA01G45490, ONIVA02G17920, ONIVA07G09770,
ONIVA05G00120, ONIVA03G06520, ONIVA04G03280, ONIVA04G07320, ONIVA04G27610, ONIVA05G14840, ONIVA02G08790, ONIVA02G22730, ONIVA12G02720, ONIVA10G09980, ONIVA09G12820, ONIVA06G20100, ONIVA03G20670, ONIVA09G00180, ONIVA02G09110, ONIVA04G14950, ONIVA04G22640, ONIVA06G19690, ONIVA03G27410, ONIVA06G02870, ONIVA05G18070, ONIVA08G14570, ONIVA09G10820, ONIVA04G06360, ONIVA05G18270,
ONIVA08G01420, ONIVA01G41100, ONIVA02G19550, ONIVA04G08900, ONIVA06G27690, ONIVA12G11710, ONIVA02G24000, ONIVA12G17020, ONIVA01G04040, ONIVA02G22170, ONIVA06G26820, ONIVA10G07160, ONIVA01G12790, ONIVA12G01410, ONIVA02G02130, ONIVA03G38470, ONIVA01G10940, ONIVA02G11750, ONIVA08G10820, ONIVA05G18580, ONIVA05G23830, EPlONIG00000000048, ONIVA05G29990, ONIVA02G30560, ONIVA04G04920,
EPlONIG00000001748, ONIVA01G43590, ONIVA11G10300, ONIVA04G09890, EPlONIG00000001695, ONIVA03G41940, ONIVA09G17750, EPlONIG00000001258, ONIVA06G01920, ONIVA02G39000, ONIVA07G16280, ONIVA01G05890, ONIVA06G22230, ONIVA03G41640, ONIVA06G29410, ONIVA11G18720, ONIVA10G21130, ONIVA09G04580, ONIVA03G19840, ONIVA02G24360, ONIVA09G18060, ONIVA12G09060, EPlONIG00000000430, ONIVA11G22080, ONIVA02G02980,
ONIVA01G44990, ONIVA01G38220, ONIVA11G18320, ONIVA05G14080, ONIVA06G28130, ONIVA07G19280, ONIVA01G48950, ONIVA05G00500, ONIVA07G20670, ONIVA11G15630, ONIVA03G18300, ONIVA06G24900, ONIVA05G09100, ONIVA08G21890, ONIVA12G14480, ONIVA03G06140, ONIVA02G20710, ONIVA09G13590, ONIVA10G01530, ONIVA08G07850, ONIVA09G16950, ONIVA01G28560, EPlONIG00000001777, ONIVA01G40040, ONIVA12G14210,
ONIVA03G42400, ONIVA08G09660, ONIVA01G02670, ONIVA12G01170, ONIVA12G13690, ONIVA07G21880, ONIVA02G03960, ONIVA07G20060, ONIVA01G26880, ONIVA04G17060, ONIVA07G02580, ONIVA06G24240, ONIVA01G48620, ONIVA08G04540, ONIVA10G07460, ONIVA01G18720, ONIVA06G27200, ONIVA01G23590, ONIVA01G19320, ONIVA02G37570, ONIVA02G08310, ONIVA05G11400, ONIVA02G01560, ONIVA10G22020, ONIVA06G09820,
ONIVA01G19260, ONIVA07G13330, EPlONIG00000000877, ONIVA12G13340, ONIVA02G27330, ONIVA03G23050, ONIVA04G12080, ONIVA08G11780, ONIVA07G22160, ONIVA01G21720, ONIVA02G40130, ONIVA05G13500, ONIVA09G13750, ONIVA10G15260, ONIVA08G06870, ONIVA05G00560, ONIVA06G02560, ONIVA06G09430, ONIVA04G27350, ONIVA03G35160, EPlONIG00000001749, ONIVA05G17740, ONIVA05G04850, ONIVA05G16820, ONIVA02G41390,
ONIVA03G04870, ONIVA04G05770, ONIVA09G18130, ONIVA03G10310, ONIVA03G38620, ONIVA06G14130, ONIVA06G09560, ONIVA07G12680, ONIVA03G33950, ONIVA08G14680, EPlONIG00000000955, ONIVA07G22080, ONIVA11G21120, ONIVA12G04320, ONIVA07G08780, ONIVA02G29000, ONIVA09G07210, ONIVA07G04360, EPlONIG00000001393, ONIVA10G09310, ONIVA08G06940, ONIVA08G14380, ONIVA09G18370, ONIVA07G18700, ONIVA06G28520,
ONIVA11G06790, ONIVA01G27950, ONIVA07G26910, EPlONIG00000001855, ONIVA02G37510, ONIVA02G12630, ONIVA10G14040, ONIVA07G23350, ONIVA01G22700, ONIVA09G03100, ONIVA01G30320, ONIVA07G01000, ONIVA03G16640, ONIVA02G07350, ONIVA05G15860, ONIVA03G26010, ONIVA01G10540, ONIVA04G21430, ONIVA02G10370, ONIVA03G32020, EPlONIG00000000601, ONIVA04G24820, ONIVA04G19980, ONIVA01G03270, ONIVA11G08390,
ONIVA03G29060, ONIVA03G12700, ONIVA03G07310, ONIVA01G12330, ONIVA04G29600, ONIVA08G05360, ONIVA06G26490, ONIVA06G28110, ONIVA12G04730, ONIVA12G12440, ONIVA02G38460, ONIVA07G14480, ONIVA07G17790, ONIVA04G04950, ONIVA04G25180, ONIVA08G00300, ONIVA03G33750, ONIVA01G05700, ONIVA03G02700, ONIVA01G24650, ONIVA10G09470, ONIVA07G24030, ONIVA10G20170, ONIVA12G08970, ONIVA06G15650,
ONIVA08G04360, ONIVA08G22200, EPlONIG00000001082, ONIVA06G17110, ONIVA06G19810, ONIVA06G30230, ONIVA02G07760, ONIVA06G13950, ONIVA02G40780, ONIVA12G05640, ONIVA04G06740, ONIVA01G26920, ONIVA08G00250, ONIVA04G12630, ONIVA11G02800, ONIVA05G16190, ONIVA08G22890, ONIVA01G18330, ONIVA11G03230, ONIVA05G14780, ONIVA01G14380, ONIVA10G20800, ONIVA03G35800, ONIVA06G00380, ONIVA09G09160,
ONIVA08G23100, ONIVA02G30100, ONIVA01G27350, ONIVA10G13100, ONIVA02G39120, ONIVA01G26650, ONIVA02G04370, ONIVA09G18730, ONIVA01G13350, ONIVA01G16700, EPlONIG00000001881, ONIVA01G19080, ONIVA04G07890, ONIVA06G01640, ONIVA02G37930, ONIVA02G27590, ONIVA10G01210, ONIVA02G06240, ONIVA02G08260, ONIVA02G08410, ONIVA04G17730, ONIVA03G42250, ONIVA04G16020, ONIVA06G03530, ONIVA03G31800,
ONIVA03G20920, ONIVA03G05400, ONIVA08G15850, ONIVA07G10730, ONIVA08G16960, ONIVA03G17610, ONIVA08G23790, ONIVA09G03160, ONIVA06G18540, ONIVA05G04360, ONIVA07G11200, ONIVA01G30620, ONIVA03G12980, ONIVA08G04170, ONIVA05G00020, ONIVA03G34460, ONIVA04G13680, ONIVA12G16410, ONIVA03G09220, ONIVA03G19200, ONIVA02G14190, ONIVA03G07030, ONIVA04G08490, ONIVA03G41900, ONIVA02G33300,
ONIVA08G26680, ONIVA09G19290, ONIVA05G06190, ONIVA01G14620, ONIVA11G16240, ONIVA10G21860, ONIVA10G12300, ONIVA05G04780, ONIVA02G01600, ONIVA06G25170, ONIVA01G01150, ONIVA07G21120, ONIVA04G14300, ONIVA07G09470, ONIVA06G04810, ONIVA01G20810, ONIVA09G02500, ONIVA11G19410, ONIVA11G16580, EPlONIG00000000981, ONIVA07G24630, ONIVA01G24970, ONIVA05G24880, ONIVA04G29840, ONIVA05G30230,
ONIVA11G15890, ONIVA10G06020, ONIVA08G25850, ONIVA02G32380, ONIVA12G13820, ONIVA11G07150, ONIVA03G04150, ONIVA07G24270, ONIVA01G15160, ONIVA02G05430, ONIVA02G03920, ONIVA01G51010, ONIVA01G46030, ONIVA02G30590, ONIVA04G09350, ONIVA02G09880, ONIVA02G36860, EPlONIG00000001888, ONIVA08G20080, ONIVA10G06610, ONIVA04G24280, ONIVA01G08670, ONIVA06G19670, ONIVA07G26690, ONIVA03G01150,
ONIVA01G04580, ONIVA01G20620, EPlONIG00000001941, ONIVA01G13740, ONIVA07G07840, ONIVA09G07380, ONIVA09G18940, ONIVA02G12000, ONIVA12G17460, ONIVA11G12520, ONIVA06G26450, ONIVA04G08810, ONIVA11G21650, ONIVA07G02820, ONIVA06G20410, ONIVA06G23170, ONIVA11G00050, ONIVA07G06360, ONIVA01G12050, ONIVA05G18820, ONIVA01G37250, ONIVA05G26770, ONIVA01G29530, ONIVA09G02010, ONIVA09G05860,
ONIVA02G11870, ONIVA07G13640, ONIVA08G04850, ONIVA07G25280, ONIVA07G23520, ONIVA12G17550, ONIVA01G31110, EPlONIG00000001179, ONIVA10G04320, ONIVA03G18530, ONIVA02G32210, ONIVA01G33650, ONIVA05G04870, ONIVA02G08510, ONIVA07G05910, ONIVA03G34090, ONIVA04G00830, ONIVA09G07840, ONIVA11G16610, ONIVA12G05330, ONIVA03G39060, ONIVA04G16410, EPlONIG00000001838, ONIVA11G06120, ONIVA08G20670,
ONIVA01G46800, EPlONIG00000000293, ONIVA03G37530, EPlONIG00000001260, ONIVA06G28560, ONIVA02G20590, ONIVA01G05400, ONIVA04G25550, ONIVA09G10420, ONIVA07G17040, ONIVA02G03760, ONIVA08G08240, ONIVA09G15610, ONIVA11G01550, ONIVA01G33240, ONIVA09G08510, ONIVA01G18540, ONIVA04G23790, ONIVA03G13630, ONIVA11G19730, ONIVA03G16740, ONIVA10G09220, ONIVA06G29890, ONIVA08G26320, ONIVA10G17630,
ONIVA03G07740, ONIVA09G18290, ONIVA10G14310, ONIVA04G13590, ONIVA02G36760, ONIVA01G49730, ONIVA07G16860, ONIVA02G23160, ONIVA11G04480, ONIVA12G08590, ONIVA03G07190, ONIVA07G12870, ONIVA01G25630, ONIVA03G43570, ONIVA02G21410, ONIVA06G24380, ONIVA02G19100, ONIVA04G10000, ONIVA09G04880, ONIVA05G25730, ONIVA08G19480, EPlONIG00000001381, ONIVA01G23740, ONIVA12G09630, ONIVA01G04090,
ONIVA09G00780, ONIVA03G09710, ONIVA08G08710, ONIVA08G23450, ONIVA02G23930, ONIVA12G11600, ONIVA01G14040, ONIVA04G18090, ONIVA07G11700, ONIVA08G14500, ONIVA06G04600, ONIVA01G21360, ONIVA06G02580, ONIVA01G02030, ONIVA01G50430, ONIVA02G10960, ONIVA11G12760, ONIVA06G11550, ONIVA04G04120, ONIVA03G11370, ONIVA01G01460, ONIVA02G22100, ONIVA09G12840, EPlONIG00000000929, ONIVA06G30940,
ONIVA07G24590, ONIVA06G15570, ONIVA10G09960, ONIVA02G26900, ONIVA08G13960, ONIVA10G05670, ONIVA01G47430, ONIVA06G29980, ONIVA06G11900, ONIVA01G44720, ONIVA03G39330, ONIVA03G24870, ONIVA03G11800, ONIVA02G36740, ONIVA03G22060, ONIVA02G40080, ONIVA08G00650, EPlONIG00000000979, ONIVA09G09360, ONIVA03G43400, ONIVA06G01790, ONIVA03G25140, ONIVA01G02530, ONIVA01G29590, EPlONIG00000000744,
ONIVA01G22350, ONIVA11G15470, ONIVA11G21030, ONIVA10G01300, ONIVA01G17030, ONIVA12G00050, ONIVA12G07740, ONIVA12G06000, ONIVA05G11140, ONIVA03G42270, ONIVA04G01280, ONIVA08G06660, ONIVA09G20420, ONIVA01G27460, ONIVA01G45130, ONIVA02G08270, ONIVA10G07630, ONIVA01G43040, EPlONIG00000000519, ONIVA12G05530, ONIVA09G08920, ONIVA04G28030, ONIVA08G05430, ONIVA11G09540, ONIVA11G03340,
ONIVA03G18950, ONIVA05G09680, ONIVA04G14980, ONIVA01G17870, ONIVA10G04330, ONIVA10G08540, ONIVA01G00460, ONIVA06G00100, ONIVA02G17140, ONIVA02G20350, ONIVA03G24940, ONIVA02G30270, ONIVA03G07300, ONIVA01G18950, ONIVA06G16780, EPlONIG00000001413, ONIVA05G00770, ONIVA04G15860, ONIVA08G18850, ONIVA02G20910, ONIVA11G22500, ONIVA10G10530, ONIVA09G19260, ONIVA01G26610, ONIVA05G09080,
ONIVA06G19450, ONIVA02G38690, ONIVA03G08070, ONIVA03G06450, ONIVA10G17370, ONIVA06G03020, ONIVA05G01510, ONIVA02G26980, ONIVA06G30590, ONIVA03G22300, ONIVA02G23060, ONIVA08G07860, ONIVA04G12140, ONIVA04G21190, ONIVA03G05080, ONIVA01G46860, ONIVA02G23010, ONIVA01G05800, ONIVA08G05030, ONIVA08G13000, ONIVA02G19990, ONIVA02G10320, ONIVA02G00240, ONIVA04G26000, ONIVA07G23710,
ONIVA02G36890, ONIVA05G05600, EPlONIG00000001639, ONIVA01G27200, ONIVA10G16430, ONIVA02G32100, ONIVA07G17690, ONIVA09G08530, ONIVA01G13820, ONIVA02G23180, ONIVA01G02740, ONIVA06G01990, ONIVA08G06340, ONIVA11G19600, ONIVA01G51200, ONIVA10G21330, ONIVA01G20010, ONIVA11G09340, ONIVA02G20540, ONIVA02G00010, EPlONIG00000000946, ONIVA01G42470, ONIVA04G25200, ONIVA02G08990, ONIVA07G21440,
ONIVA03G37280, ONIVA01G07670, ONIVA05G10730, ONIVA02G37060, ONIVA08G07080, ONIVA02G12180, ONIVA06G15770, ONIVA06G28650, ONIVA01G22190, ONIVA09G02080, ONIVA02G07500, EPlONIG00000000618, ONIVA01G14210, ONIVA11G19160, ONIVA01G20180, ONIVA01G34020, ONIVA02G09010, ONIVA08G10170, ONIVA04G10920, ONIVA03G31160, ONIVA03G31250, ONIVA03G43600, ONIVA05G15140, ONIVA02G15800, ONIVA02G09560,
ONIVA11G21340, ONIVA06G21200, ONIVA02G19510, ONIVA02G26600, ONIVA08G06450, ONIVA07G01760, ONIVA10G12850, ONIVA06G27940, ONIVA04G06200, ONIVA09G20610, ONIVA06G06050, ONIVA05G09480, ONIVA11G01850, ONIVA09G10660, EPlONIG00000001828, ONIVA10G14780, ONIVA11G03830, ONIVA06G00050, ONIVA01G34600, ONIVA07G21700, ONIVA03G29750, EPlONIG00000000386, ONIVA06G25580, ONIVA09G17390, ONIVA02G10730,
ONIVA11G20690, ONIVA06G27760, ONIVA03G02240, ONIVA01G06480, ONIVA04G10080, ONIVA05G16730, ONIVA03G03120, ONIVA03G19400, ONIVA10G01930, ONIVA03G28580, ONIVA07G25310, ONIVA03G28350, ONIVA02G40140, ONIVA11G16930, ONIVA03G26710, ONIVA02G26550, ONIVA08G15490, ONIVA01G23170, ONIVA09G14370, EPlONIG00000000314, ONIVA12G01910, EPlONIG00000000092, ONIVA02G33820, ONIVA01G50500, ONIVA06G28880,
ONIVA05G05390, ONIVA01G31460, ONIVA11G17060, ONIVA11G14940, ONIVA08G26600, ONIVA11G04450, ONIVA01G13730, ONIVA09G18080, ONIVA12G08380, ONIVA09G08260, ONIVA02G23120, ONIVA10G07340, ONIVA05G27840, ONIVA01G09370, ONIVA03G02950, ONIVA04G03610, ONIVA03G30160, ONIVA07G17200, ONIVA05G02370, ONIVA03G36060, ONIVA03G03710, ONIVA01G41680, ONIVA06G13070, ONIVA03G27130, ONIVA09G19390,
ONIVA01G04270, ONIVA10G17930, ONIVA12G03340, ONIVA03G03310, ONIVA10G18110, ONIVA05G02470, ONIVA04G23250, ONIVA02G16150, ONIVA06G23310, ONIVA10G04060, ONIVA03G00020, ONIVA06G13540, ONIVA03G20950, ONIVA01G11140, ONIVA02G03180, ONIVA08G23230, ONIVA05G11030, ONIVA02G01880, ONIVA08G17690, ONIVA05G10160, ONIVA12G13460, ONIVA03G04980, ONIVA01G03620, ONIVA03G39270, EPlONIG00000000027,
ONIVA06G22450, ONIVA05G29090, ONIVA02G06350, ONIVA05G11470, ONIVA01G38270, ONIVA09G04150, ONIVA03G34380, ONIVA07G03980, ONIVA01G22450, ONIVA12G04980, ONIVA01G49050, ONIVA05G02610, ONIVA03G43110, ONIVA11G17550, ONIVA02G20970, ONIVA02G13520, ONIVA07G16040, ONIVA05G07550, ONIVA09G06590, ONIVA12G17820, ONIVA08G25630, EPlONIG00000000308, ONIVA05G06420, ONIVA05G04920, ONIVA03G27320,
ONIVA03G24530, ONIVA05G16950, ONIVA01G30780, ONIVA11G19380, ONIVA01G20660, ONIVA05G04440, ONIVA07G07770, ONIVA03G35280, ONIVA01G12690, ONIVA03G27550, EPlONIG00000001411, ONIVA03G39740, ONIVA04G15210, ONIVA08G12770, ONIVA11G03110, ONIVA03G20100, ONIVA03G36040, ONIVA10G09130, ONIVA02G12750, ONIVA11G12440, ONIVA09G13920, ONIVA01G10740, ONIVA04G27700, ONIVA01G35440, ONIVA07G12030,
ONIVA12G15660, ONIVA10G07520, ONIVA01G05180, ONIVA09G14680, ONIVA09G09770, ONIVA07G12640, ONIVA05G11420, ONIVA03G15000, ONIVA04G18510, ONIVA03G39280, ONIVA08G00730, ONIVA07G16750, ONIVA03G38120, ONIVA08G13170, ONIVA03G33440, ONIVA07G24160, ONIVA02G36850, EPlONIG00000001821, ONIVA12G09500, ONIVA07G14220, ONIVA02G26580, ONIVA06G24790, ONIVA09G03770, ONIVA11G06590, ONIVA07G15860,
ONIVA01G41650, ONIVA10G11800, ONIVA08G20940, ONIVA12G03160, ONIVA02G13370, ONIVA10G08940, ONIVA02G21290, ONIVA01G48010, ONIVA11G17310, ONIVA03G28740, ONIVA02G27230, ONIVA10G13460, ONIVA12G00160, EPlONIG00000001845, ONIVA01G51750, ONIVA01G37140, ONIVA06G00110, ONIVA07G27240, ONIVA10G14400, ONIVA04G05510, ONIVA03G05380, ONIVA04G11940, ONIVA08G16390, ONIVA02G06960, ONIVA09G13870,
ONIVA04G26350, ONIVA03G09650, ONIVA03G19740, ONIVA04G28890, ONIVA06G03330, ONIVA03G37800, ONIVA03G28750, ONIVA02G34590, ONIVA06G00280, ONIVA07G25140, ONIVA09G10800, ONIVA09G07540, ONIVA12G10460, ONIVA07G26240, ONIVA03G18810, ONIVA12G11770, ONIVA04G08200, EPlONIG00000001083, ONIVA10G01510, ONIVA02G05760, ONIVA03G35640, ONIVA03G07550, ONIVA03G27950, ONIVA06G28360, ONIVA11G12320,
ONIVA04G00260, ONIVA06G16510, ONIVA01G25620, ONIVA02G35870, ONIVA01G02290, ONIVA08G05100, ONIVA09G04640, ONIVA02G20270, ONIVA03G25380, ONIVA11G09520, ONIVA04G02090, ONIVA08G16580, EPlONIG00000000342, ONIVA03G28880, ONIVA05G06800, ONIVA01G25120, ONIVA12G09150, ONIVA10G08960, ONIVA06G23370, ONIVA10G04550, ONIVA12G15670, ONIVA04G08890, ONIVA11G09230, ONIVA04G14770, ONIVA10G11430,
ONIVA12G01220, ONIVA03G16380, ONIVA03G38520, ONIVA10G21630, ONIVA01G19660, ONIVA12G15600, ONIVA01G45510, ONIVA01G20770, ONIVA01G00750, ONIVA07G25730, ONIVA10G03250, ONIVA01G37440, ONIVA06G10200, ONIVA01G37030, ONIVA03G16430, ONIVA08G00020, ONIVA11G07400, ONIVA02G04030, ONIVA06G28800, ONIVA01G43300, ONIVA04G25450, ONIVA08G08340, ONIVA02G00210, ONIVA09G16150, ONIVA01G47030,
ONIVA03G25330, ONIVA01G30590, ONIVA06G28710, ONIVA02G39780, ONIVA06G16270, ONIVA05G29820, ONIVA02G34990, ONIVA08G24790, ONIVA01G17570, ONIVA12G01480, ONIVA01G36450, ONIVA09G07420, ONIVA10G21520, ONIVA02G23210, ONIVA03G38360, ONIVA08G03000, ONIVA03G05670, ONIVA03G24900, ONIVA03G17680, ONIVA05G04970, ONIVA09G15830, ONIVA08G13510, ONIVA05G27700, ONIVA03G05510, ONIVA04G29980,
ONIVA02G19290, ONIVA02G07260, ONIVA12G07840, ONIVA05G00110, ONIVA03G39770, ONIVA08G11870, ONIVA11G04340, ONIVA01G06780, ONIVA11G23310, ONIVA08G19710, ONIVA09G12150, ONIVA03G09110, ONIVA12G12370, ONIVA07G26850, ONIVA12G08710, ONIVA04G03900, ONIVA07G21530, ONIVA02G10870, ONIVA03G38800, ONIVA03G10810, ONIVA05G02840, ONIVA01G16660, ONIVA02G13440, ONIVA05G21080, ONIVA06G09390,
ONIVA12G07330, ONIVA10G09240, ONIVA03G21500, ONIVA02G10880, ONIVA03G19180, ONIVA06G07670, ONIVA11G04390, EPlONIG00000000209, ONIVA03G16510, ONIVA01G00140, ONIVA05G15630, ONIVA05G01810, ONIVA01G10570, ONIVA07G06540, ONIVA01G25570, ONIVA04G08610, ONIVA12G09660, ONIVA10G02880, EPlONIG00000000199, ONIVA10G00620, ONIVA09G17960, ONIVA01G11760, ONIVA02G39420, ONIVA05G18140, ONIVA05G07740,
ONIVA01G16010, ONIVA05G08440, ONIVA04G11720, ONIVA11G02020, EPlONIG00000001853, ONIVA03G02040, ONIVA01G25910, ONIVA09G08550, ONIVA10G22100, ONIVA02G00820, ONIVA01G31010, ONIVA02G06760, ONIVA01G12990, ONIVA01G44140, ONIVA03G02710, ONIVA02G09610, ONIVA10G04610, ONIVA02G24240, ONIVA06G29140, ONIVA07G26520, ONIVA02G40920, ONIVA06G01570, ONIVA11G09170, ONIVA07G04820, ONIVA02G06700,
ONIVA12G09280, ONIVA11G01250, ONIVA04G24710, ONIVA08G23930, ONIVA10G12600, ONIVA01G42610, ONIVA03G11740, ONIVA02G09140, ONIVA11G08990, ONIVA08G16180, ONIVA01G20820, ONIVA06G31190, ONIVA06G09730, EPlONIG00000001103, ONIVA11G11150, ONIVA04G05140, ONIVA11G10180, ONIVA12G12790, ONIVA12G00480, ONIVA11G23100, ONIVA10G04200, ONIVA07G13080, ONIVA02G08460, ONIVA07G09850, ONIVA04G19170,
ONIVA10G14470, ONIVA02G21840, ONIVA06G08570, ONIVA06G24640, ONIVA12G13420, ONIVA05G02800, ONIVA06G00030, ONIVA02G34240, ONIVA08G08180, ONIVA07G19500, ONIVA04G07390, EPlONIG00000000491, ONIVA09G08480, ONIVA03G29760, ONIVA04G28880, ONIVA03G36520, ONIVA05G06860, ONIVA11G11590, ONIVA10G13770, ONIVA11G07470, ONIVA06G26810, ONIVA08G24100, ONIVA05G10880, ONIVA06G16380, ONIVA11G13600,
ONIVA07G00150, ONIVA05G09530, ONIVA01G45470, ONIVA03G42170, ONIVA02G01140, ONIVA09G17070, ONIVA04G10510, ONIVA08G13640, ONIVA12G16400, ONIVA01G18150, ONIVA06G13100, ONIVA04G04520, EPlONIG00000000080, ONIVA12G01360, ONIVA06G16730, ONIVA07G12920, ONIVA11G18930, ONIVA05G02980, ONIVA07G14800, ONIVA01G27600, ONIVA02G40600, ONIVA07G17730, ONIVA06G08700, ONIVA07G22910, ONIVA05G30000,
ONIVA09G18690, ONIVA09G20080, ONIVA10G15640, ONIVA05G08540, ONIVA02G21880, ONIVA01G29840, ONIVA03G33260, ONIVA08G05090, ONIVA01G49350, EPlONIG00000000213, ONIVA10G03010, ONIVA10G02390, ONIVA08G22690, ONIVA07G07870, ONIVA05G20530, ONIVA10G19950, ONIVA06G16590, EPlONIG00000001383, ONIVA06G12380, ONIVA08G08600, ONIVA11G14890, ONIVA05G01630, ONIVA05G21890, ONIVA11G01580, ONIVA05G25090,
ONIVA02G09430, ONIVA04G06940, ONIVA11G21720, ONIVA04G02560, ONIVA01G16930, ONIVA07G14520, ONIVA01G38640, ONIVA03G00230, ONIVA05G23040, ONIVA03G35600, EPlONIG00000001913, ONIVA11G22590, ONIVA02G37210, ONIVA08G22670, ONIVA01G45120, ONIVA03G35060, ONIVA01G51060, ONIVA01G38830, ONIVA09G04670, ONIVA09G08690, ONIVA07G05960, ONIVA01G13900, ONIVA06G24950, ONIVA03G36410, ONIVA09G13890,
ONIVA04G12240, ONIVA01G25560, ONIVA07G23240, ONIVA12G04300, ONIVA01G39620, ONIVA01G30630, ONIVA04G25280, ONIVA02G09910, ONIVA02G18530, ONIVA02G23220, ONIVA06G01850, ONIVA03G22100, ONIVA12G02540, ONIVA03G34030, ONIVA01G24570, ONIVA04G19450, ONIVA02G01810, ONIVA02G19370, ONIVA03G14340, ONIVA06G29270, ONIVA07G02590, ONIVA10G14120, ONIVA08G15320, ONIVA10G00990, ONIVA09G05150,
ONIVA07G25010, ONIVA05G03370, ONIVA07G11140, EPlONIG00000000888, ONIVA11G13950, ONIVA03G27780, ONIVA02G02740, ONIVA07G06210, ONIVA03G02070, ONIVA03G07430, EPlONIG00000000960, ONIVA01G18570, ONIVA09G16970, ONIVA05G23550, ONIVA12G12730, ONIVA03G41450, ONIVA01G36460, ONIVA06G05820, ONIVA04G06930, ONIVA06G27240, ONIVA02G35070, ONIVA02G10450, ONIVA02G34160, ONIVA03G15320, ONIVA05G16530,
ONIVA05G21840, ONIVA02G09620, ONIVA08G25870, ONIVA01G17830, ONIVA01G25240, ONIVA06G15050, ONIVA01G08550, ONIVA10G20060, ONIVA07G01150, ONIVA09G05820, ONIVA07G11150, ONIVA06G30150, ONIVA06G03930, ONIVA11G03780, ONIVA06G19790, ONIVA02G31260, ONIVA01G39670, ONIVA10G07820, ONIVA09G14660, ONIVA05G13950, ONIVA03G21630, ONIVA04G05410, EPlONIG00000001000, ONIVA06G25650, ONIVA01G31760,
ONIVA01G30330, ONIVA05G06900, ONIVA05G19510, ONIVA09G17660, ONIVA07G25640, ONIVA05G00030, ONIVA03G28550, ONIVA02G24540, ONIVA03G01700, ONIVA09G20590, ONIVA11G04810, ONIVA10G02450, ONIVA10G17290, ONIVA08G22900, ONIVA05G29960, ONIVA06G14900, ONIVA04G04410, ONIVA01G05280, ONIVA06G27180, ONIVA10G08630, ONIVA08G16860, ONIVA04G16310, ONIVA08G02830, EPlONIG00000001180, ONIVA08G11150,
EPlONIG00000001372, ONIVA07G27060, ONIVA03G33050, ONIVA11G15410, ONIVA10G00280, ONIVA07G06140, ONIVA03G22910, ONIVA05G15210, ONIVA09G10050, ONIVA03G09410, ONIVA11G17270, ONIVA05G18210, ONIVA10G10690, ONIVA04G21960, EPlONIG00000000346, ONIVA10G02730, ONIVA04G02640, ONIVA11G02940, ONIVA03G04210, ONIVA07G01550, ONIVA07G02440, ONIVA04G02100, ONIVA05G03250, ONIVA07G00470, ONIVA09G00200,
ONIVA10G12250, ONIVA04G06630, ONIVA06G07660, EPlONIG00000001388, ONIVA07G06630, ONIVA04G07130, ONIVA09G15760, ONIVA01G47630, ONIVA04G29440, ONIVA01G24410, ONIVA07G21740, ONIVA11G02160, ONIVA09G01990

Regulon: ONIVA02G32350 targets
